Organism: Shewanella frigidimarina NCIMB 400. Proteins placed by automatic annotation (unreviewed entries).

Sub-pathway: L-histidine from 5-phospho-alpha-D-ribose 1-diphosphate
Step 3 of 9: phosphoribosyl-AMP cyclohydrolase (EC 3.5.4.19); phosphoribosyl-ATP diphosphatase (EC 3.6.1.31). Genes: hisI (Sfri_1713, Q083K2)
  1-(5-phospho-beta-D-ribosyl)-5'-AMP + H2O = 1-(5-phospho-beta-D-ribosyl)-5-[(5-phospho-beta-D-ribosylamino)methylideneamino]imidazole-4-carboxamide [RHEA:20049]
  1-(5-phospho-beta-D-ribosyl)-ATP + H2O = 1-(5-phospho-beta-D-ribosyl)-5'-AMP + diphosphate + H(+) [RHEA:22828]
Step 5 of 9: imidazole glycerol-phosphate synthase (EC 4.3.2.10); glutaminase (EC 3.5.1.2). Genes: hisH (Sfri_1716, Q083J9)
  5-[(5-phospho-1-deoxy-D-ribulos-1-ylimino)methylamino]-1-(5-phospho-beta-D-ribosyl)imidazole-4-carboxamide + L-glutamine = D-erythro-1-(imidazol-4-yl)glycerol 3-phosphate + 5-amino-1-(5-phospho-beta-D-ribosyl)imidazole-4-carboxamide + L-glutamate + H(+) [RHEA:24793]
  L-glutamine + H2O = L-glutamate + NH4(+) [RHEA:15889]
Step 6 of 9: imidazoleglycerol-phosphate dehydratase (EC 4.2.1.19); histidinol-phosphatase (EC 3.1.3.15). Genes: hisB (Sfri_1717, Q083J8)
  D-erythro-1-(imidazol-4-yl)glycerol 3-phosphate = 3-(imidazol-4-yl)-2-oxopropyl phosphate + H2O [RHEA:11040]
  L-histidinol phosphate + H2O = L-histidinol + phosphate [RHEA:14465]
Step 7 of 9: histidinol-phosphate transaminase (EC 2.6.1.9). Genes: hisC (Sfri_1718, Q083J7)
  L-histidinol phosphate + 2-oxoglutarate = 3-(imidazol-4-yl)-2-oxopropyl phosphate + L-glutamate [RHEA:23744]
Step 9 of 9: histidinol dehydrogenase (EC 1.1.1.23). Genes: hisD (Sfri_1719, Q083J6)
  L-histidinol + 2 NAD(+) + H2O = L-histidine + 2 NADH + 3 H(+) [RHEA:20641]

Pathway: L-histidine biosynthesis (amino-acid biosynthesis) in Shewanella frigidimarina NCIMB 400.
